Propanoate metabolism - Actinoplanes sp. SE50
KEGG pathway acts00640
Organism: Actinoplanes sp. SE50 (Prokaryotes > Bacteria > Actinomycetota > Actinoplanes)
Projected from a reference pathway through KEGG orthologs, so not all of it need apply to this organism.
Class: Metabolism > Carbohydrate metabolism

[Propanoyl-CoA metabolism, propanoyl-CoA => succinyl-CoA (module M00741, partly present)]
(1) Propanoyl-CoA => (S)-Methylmalonyl-CoA. ATP + Propanoyl-CoA + HCO3- <=> ADP + Orthophosphate + (S)-Methylmalonyl-CoA (R01859, EC 6.4.1.3). Catalysed by acetyl-CoA/propionyl-CoA/long-chain acyl-CoA carboxylase, biotin carboxylase, biotin carboxyl carrier protein: ACWT_7596; acetyl-CoA/propionyl-CoA carboxylase carboxyl transferase subunit: ACWT_1400; propionyl-CoA/long-chain acyl-CoA carboxylase carboxyl transferase subunit: ACWT_7588.
(2) (S)-Methylmalonyl-CoA <=> (R)-Methylmalonyl-CoA. (R)-Methylmalonyl-CoA <=> (S)-Methylmalonyl-CoA (R02765, EC 5.1.99.1). Catalysed by methylmalonyl-CoA/ethylmalonyl-CoA epimerase: ACWT_7289.
(3) (R)-Methylmalonyl-CoA <=> Succinyl-CoA (R00833, EC 5.4.99.2). Catalysed by methylmalonyl-CoA mutase, N-terminal domain: ACWT_7607.

[Further reactions]
- Propanoyl-CoA <=> Propenoyl-CoA. Propanoyl-CoA + Oxygen <=> Propenoyl-CoA + Hydrogen peroxide (R12356, EC 1.3.3.6). Catalysed by acyl-CoA oxidase: ACWT_5439.
- Propenoyl-CoA <=> 3-Hydroxypropionyl-CoA. 3-Hydroxypropionyl-CoA <=> Propenoyl-CoA + H2O (R03045, EC 4.2.1.17). Catalysed by enoyl-CoA hydratase: ACWT_7273; 3-hydroxyacyl-CoA dehydrogenase / enoyl-CoA hydratase / 3-hydroxybutyryl-CoA epimerase: ACWT_2373.
- 3-Oxopropanoate => Acetyl-CoA. 3-Oxopropanoate + CoA + NAD+ <=> Acetyl-CoA + CO2 + NADH + H+ (R00705, EC 1.2.1.18, 1.2.1.27). Catalysed by malonate-semialdehyde dehydrogenase (acetylating) / methylmalonate-semialdehyde dehydrogenase: ACWT_2335.
- 3-Oxopropanoate => Acetyl-CoA. 3-Oxopropanoate + CoA + NADP+ <=> Acetyl-CoA + CO2 + NADPH + H+ (R00706, EC 1.2.1.18). Catalysed by malonate-semialdehyde dehydrogenase (acetylating) / methylmalonate-semialdehyde dehydrogenase: ACWT_2335.
- (Z)-But-2-ene-1,2,3-tricarboxylate <=> (2S,3R)-3-Hydroxybutane-1,2,3-tricarboxylate. (2S,3R)-3-Hydroxybutane-1,2,3-tricarboxylate <=> (Z)-But-2-ene-1,2,3-tricarboxylate + H2O (R04425, EC 4.2.1.99). Catalysed by aconitate hydratase A / 2-methylisocitrate dehydratase: ACWT_1780.
- (2S,3R)-3-Hydroxybutane-1,2,3-tricarboxylate <=> Succinate. (2S,3R)-3-Hydroxybutane-1,2,3-tricarboxylate <=> Pyruvate + Succinate (R00409, EC 4.1.3.30). Catalysed by isocitrate/methylisocitrate lyase: ACWT_5027; methylisocitrate lyase: ACWT_5435.
- Propanoyl-CoA <=> Propionyladenylate. Propionyladenylate + CoA <=> AMP + Propanoyl-CoA (R00926, EC 6.2.1.1, 6.2.1.17). Catalysed by acetyl-CoA synthetase: ACWT_0358, ACWT_6901; propionyl-CoA synthetase: ACWT_2389.
- Propionyladenylate <=> Propanoate. ATP + Propanoate <=> Diphosphate + Propionyladenylate (R01354, EC 6.2.1.1, 6.2.1.17). Catalysed by acetyl-CoA synthetase: ACWT_0358, ACWT_6901; propionyl-CoA synthetase: ACWT_2389.
- Propanoyl phosphate <=> Propanoyl-CoA. Propanoyl-CoA + Orthophosphate <=> Propanoyl phosphate + CoA (R00921, EC 2.3.1.8). Catalysed by phosphate acetyltransferase: ACWT_7417.
- Thiamin diphosphate + 2-Oxobutanoate => 2-(alpha-Hydroxypropyl)thiamine diphosphate. 2-Oxobutanoate + Thiamin diphosphate <=> 2-(alpha-Hydroxypropyl)thiamine diphosphate + CO2 (R10996, EC 1.2.4.4). Catalysed by 2-oxoisovalerate dehydrogenase E1 component subunit alpha: ACWT_0080, ACWT_4736; 2-oxoisovalerate dehydrogenase E1 component subunit beta: ACWT_0079, ACWT_4735; 2-oxoisovalerate dehydrogenase E1 component: ACWT_1412.
- 2-(alpha-Hydroxypropyl)thiamine diphosphate + Enzyme N6-(lipoyl)lysine <=> Enzyme N6-(S-propyldihydrolipoyl)lysine + Thiamin diphosphate (R10997, EC 1.2.4.4). Catalysed by 2-oxoisovalerate dehydrogenase E1 component subunit alpha: ACWT_0080, ACWT_4736; 2-oxoisovalerate dehydrogenase E1 component subunit beta: ACWT_0079, ACWT_4735; 2-oxoisovalerate dehydrogenase E1 component: ACWT_1412.
- Enzyme N6-(S-propyldihydrolipoyl)lysine => Enzyme N6-(dihydrolipoyl)lysine + Propanoyl-CoA. Propanoyl-CoA + Enzyme N6-(dihydrolipoyl)lysine <=> CoA + Enzyme N6-(S-propyldihydrolipoyl)lysine (R10998, EC 2.3.1.168). Catalysed by 2-oxoisovalerate dehydrogenase E2 component (dihydrolipoyl transacylase): ACWT_0078, ACWT_4734.
- Enzyme N6-(dihydrolipoyl)lysine => Enzyme N6-(lipoyl)lysine. Enzyme N6-(dihydrolipoyl)lysine + NAD+ <=> Enzyme N6-(lipoyl)lysine + NADH + H+ (R07618, EC 1.8.1.4). Catalysed by dihydrolipoyl dehydrogenase: ACWT_1496, ACWT_1931.
- Propanoate <=> Propanoyl phosphate. ATP + Propanoate <=> ADP + Propanoyl phosphate (R01353, EC 2.7.2.1). Catalysed by acetate kinase: ACWT_7418.
- beta-Alanine <=> 3-Oxopropanoate. beta-Alanine + 2-Oxoglutarate <=> 3-Oxopropanoate + L-Glutamate (R00908, EC 2.6.1.19). Catalysed by 4-aminobutyrate aminotransferase / (S)-3-amino-2-methylpropionate transaminase / 5-aminovalerate transaminase: ACWT_2350, ACWT_3951.
- Acetyl-CoA => Malonyl-CoA. ATP + Acetyl-CoA + HCO3- <=> ADP + Orthophosphate + Malonyl-CoA (R00742, EC 6.4.1.2). Catalysed by acetyl-CoA carboxylase, biotin carboxylase subunit: ACWT_0029; acetyl-CoA carboxylase biotin carboxyl carrier protein: ACWT_7436; acetyl-CoA/propionyl-CoA/long-chain acyl-CoA carboxylase, biotin carboxylase, biotin carboxyl carrier protein: ACWT_7596; acetyl-CoA/propionyl-CoA carboxylase carboxyl transferase subunit: ACWT_1400.
- (S)-Methylmalonate semialdehyde => Propanoyl-CoA. (S)-Methylmalonate semialdehyde + CoA + NAD+ <=> Propanoyl-CoA + CO2 + NADH + H+ (R00935, EC 1.2.1.27). Catalysed by malonate-semialdehyde dehydrogenase (acetylating) / methylmalonate-semialdehyde dehydrogenase: ACWT_2335.
- Succinate <=> Succinyl-CoA. ATP + Succinate + CoA <=> ADP + Orthophosphate + Succinyl-CoA (R00405, EC 6.2.1.5). Catalysed by succinyl-CoA synthetase alpha subunit: ACWT_0777; succinyl-CoA synthetase beta subunit: ACWT_0776.

[Compounds on the reference map, across all species]
Acetyl-CoA; Oxaloacetate; Succinate; Thiamin diphosphate; Malonyl-CoA; Succinyl-CoA; beta-Alanine; Propanoyl-CoA; 2-Oxobutanoate; Glycerone phosphate; Propanoate; (S)-Lactate; 3-Oxopropanoate; (S)-Lactaldehyde; Propanal; Acrylic acid; Methylglyoxal; Propane-1,2-diol; (S)-Methylmalonyl-CoA; Propynoate; Lactoyl-CoA; Propenoyl-CoA; 3-Hydroxypropanoate; (R)-Methylmalonyl-CoA; Methylmalonate; 2-Methylcitrate; beta-Alanyl-CoA; Propanoyl phosphate; (Z)-But-2-ene-1,2,3-tricarboxylate; (2S,3R)-3-Hydroxybutane-1,2,3-tricarboxylate; Hydroxyacetone; 3-Hydroxypropionyl-CoA; Propane-1-ol; Propionyladenylate; 2-Hydroxybutanoic acid; 3-Oxopropionyl-CoA; (S)-Methylmalonate semialdehyde; Enzyme N6-(lipoyl)lysine; Enzyme N6-(dihydrolipoyl)lysine; 2-(alpha-Hydroxypropyl)thiamine diphosphate; Enzyme N6-(S-propyldihydrolipoyl)lysine; 2-Methyl-trans-aconitate

[Related pathways]
- Glycolysis / Gluconeogenesis; Citrate cycle (TCA cycle); Glycine, serine and threonine metabolism; Cysteine and methionine metabolism; Valine, leucine and isoleucine degradation; beta-Alanine metabolism; Pyruvate metabolism; C5-Branched dibasic acid metabolism; Pantothenate and CoA biosynthesis
